Organism: Nostoc edaphicum CCNP1411. Proteins placed by automatic annotation (unreviewed entries).

Member: 5-amino-6-(D-ribitylamino)uracil--L-tyrosine 4-hydroxyphenyl transferase (EC 2.5.1.147). Genes: cofH (HUN01_31190, A0A7D7LKX4)
  5-amino-6-(D-ribitylamino)uracil + L-tyrosine + S-adenosyl-L-methionine = 5-amino-5-(4-hydroxybenzyl)-6-(D-ribitylimino)-5,6-dihydrouracil + 2-iminoacetate + 5'-deoxyadenosine + L-methionine + H(+) [RHEA:55200]

Pathway: coenzyme F0 biosynthesis (cofactor biosynthesis) in Nostoc edaphicum CCNP1411.
